One subsystem of Lactobacillus_kitasatonis_MAG_01_testmultiplegenomes (TheMEMOLab/SalmonMicrobialGenomeAtlas_SMGA), a genome-scale metabolic model of Lactobacillus kitasatonis: 108 reactions and 81 genes.

1. 1,2 diacylglycerol transport (extracellular to cytoplasm, n-C18:0)
   1,2-Diacyl-sn-glycerol (dioctadecanoyl, n-C18:0) [extracellular space] → 1,2-Diacyl-sn-glycerol (dioctadecanoyl, n-C18:0) [cytosol]

2. Acetaldehyde Reversible Transport
   Acetaldehyde [extracellular space] ⇌ Acetaldehyde [cytosol]

3. N-Acetyl-D-glucosamine transport via PEP:Pyr PTS
   N-acetyl-D-glucosamine [extracellular space] + Phosphoenolpyruvate [cytosol] → N-acetyl-D-glucosamine 6-phosphate(2-) [cytosol] + Pyruvate [cytosol]
   Genes: Lactobacillus_kitasatonis_MAG_01__testmultiplegenomes.RAST.CDS.2201

4. acetate transporter
   Acetate [extracellular space] ⇌ Acetate [cytosol]

5. Transport of S-adenosyl-L-homocysteine, secretion
   S-Adenosyl-L-homocysteine [cytosol] → S-Adenosyl-L-homocysteine [extracellular space]

6. 2-oxoglutarate reversible transport via symport
   2-Oxoglutarate [extracellular space] + H+ [extracellular space] ⇌ 2-Oxoglutarate [cytosol] + H+ [cytosol]
   Genes: Lactobacillus_kitasatonis_MAG_01__testmultiplegenomes.RAST.CDS.312

7. L-alanyl-L-aspartate transport via ABC system
   L-alanyl-L-aspartate [extracellular space] + ATP [cytosol] + H2O [cytosol] → ADP [cytosol] + L-alanyl-L-aspartate [cytosol] + H+ [cytosol] + phosphate [cytosol]
   Genes: Lactobacillus_kitasatonis_MAG_01__testmultiplegenomes.RAST.CDS.585

8. L-alanyl-L-glutamine transport via ABC system
   L-alanyl-L-glutamine [extracellular space] + ATP [cytosol] + H2O [cytosol] → ADP [cytosol] + L-alanyl-L-glutamine [cytosol] + H+ [cytosol] + phosphate [cytosol]
   Genes: Lactobacillus_kitasatonis_MAG_01__testmultiplegenomes.RAST.CDS.585

9. L-alanyl-L-glutamate transport via ABC system
   L-alanyl-L-glutamate [extracellular space] + ATP [cytosol] + H2O [cytosol] → ADP [cytosol] + L-alanyl-L-glutamate [cytosol] + H+ [cytosol] + phosphate [cytosol]
   Genes: Lactobacillus_kitasatonis_MAG_01__testmultiplegenomes.RAST.CDS.585

10. L-alanylglycine transport via ABC system
   L-alanylglycine [extracellular space] + ATP [cytosol] + H2O [cytosol] → ADP [cytosol] + L-alanylglycine [cytosol] + H+ [cytosol] + phosphate [cytosol]
   Genes: Lactobacillus_kitasatonis_MAG_01__testmultiplegenomes.RAST.CDS.585

11. L-alanyl-L-histidine transport via ABC system
   L-alanyl-L-histidine [extracellular space] + ATP [cytosol] + H2O [cytosol] → ADP [cytosol] + L-alanyl-L-histidine [cytosol] + H+ [cytosol] + phosphate [cytosol]
   Genes: Lactobacillus_kitasatonis_MAG_01__testmultiplegenomes.RAST.CDS.585

12. L-alanyl-L-leucine transport via ABC system
   L-alanyl-L-leucine [extracellular space] + ATP [cytosol] + H2O [cytosol] → ADP [cytosol] + L-alanyl-L-leucine [cytosol] + H+ [cytosol] + phosphate [cytosol]
   Genes: Lactobacillus_kitasatonis_MAG_01__testmultiplegenomes.RAST.CDS.585

13. L-alanyl-L-threonine transport via ABC system
   L-alanyl-L-threonine [extracellular space] + ATP [cytosol] + H2O [cytosol] → ADP [cytosol] + L-alanyl-L-threonine [cytosol] + H+ [cytosol] + phosphate [cytosol]
   Genes: Lactobacillus_kitasatonis_MAG_01__testmultiplegenomes.RAST.CDS.585

14. L-Alanine Reversible Transport via Proton Symport
   L-alanine [extracellular space] + H+ [extracellular space] ⇌ L-alanine [cytosol] + H+ [cytosol]

15. D-arabinose reversible transport
   D-Arabinose [extracellular space] ⇌ D-Arabinose [cytosol]

16. arbutin transport via PEP:Pyr PTS
   Arbutin [extracellular space] + Phosphoenolpyruvate [cytosol] → Arbutin 6-phosphate [cytosol] + Pyruvate [cytosol]
   Genes: Lactobacillus_kitasatonis_MAG_01__testmultiplegenomes.RAST.CDS.2201

17. L arginine transport in via proton symport
   L-arginine [extracellular space] + H+ [extracellular space] → L-arginine [cytosol] + H+ [cytosol]

18. Y+Lat2 Utilized Transport
   L-arginine [extracellular space] + Ornithine [cytosol] ⇌ L-arginine [cytosol] + Ornithine [extracellular space]
   Genes: Lactobacillus_kitasatonis_MAG_01__testmultiplegenomes.RAST.CDS.1779

19. Biotin Reversible Transport via Proton Symport
   Biotin [extracellular space] + H+ [extracellular space] ⇌ Biotin [cytosol] + H+ [cytosol]

20. Calcium transport via proton antiport, irreversible
   calcium(2+) [extracellular space] + H+ [cytosol] → calcium(2+) [cytosol] + H+ [extracellular space]

21. cadmium transport out via ABC system, EC 3.6.3.3, 3.6.3.46
   ATP [cytosol] + Cadmium [cytosol] + H2O [cytosol] → ADP [cytosol] + Cadmium [extracellular space] + H+ [cytosol] + phosphate [cytosol]
   Genes: Lactobacillus_kitasatonis_MAG_01__testmultiplegenomes.RAST.CDS.2216 or Lactobacillus_kitasatonis_MAG_01__testmultiplegenomes.RAST.CDS.730 or Lactobacillus_kitasatonis_MAG_01__testmultiplegenomes.RAST.CDS.580

22. cadmium transport out via antiport, reversible
   Cadmium [cytosol] + H+ [extracellular space] + potassium [extracellular space] ⇌ Cadmium [extracellular space] + H+ [cytosol] + potassium [cytosol]
   Genes: Lactobacillus_kitasatonis_MAG_01__testmultiplegenomes.RAST.CDS.1596 or Lactobacillus_kitasatonis_MAG_01__testmultiplegenomes.RAST.CDS.397

23. potassium transport via uniport reversible (facilitated diffusion)
   potassium [extracellular space] ⇌ potassium [cytosol]

24. Zinc transport out via antiport
   H+ [extracellular space] + potassium [extracellular space] + Zinc [cytosol] ⇌ H+ [cytosol] + potassium [cytosol] + Zinc [extracellular space]
   Genes: Lactobacillus_kitasatonis_MAG_01__testmultiplegenomes.RAST.CDS.1596 or Lactobacillus_kitasatonis_MAG_01__testmultiplegenomes.RAST.CDS.397

25. zinc transport via ABC system, EC 3.6.3.5
   ATP [cytosol] + H2O [cytosol] + Zinc [extracellular space] → ADP [cytosol] + H+ [cytosol] + phosphate [cytosol] + Zinc [cytosol]
   Genes: Lactobacillus_kitasatonis_MAG_01__testmultiplegenomes.RAST.CDS.1005

26. cellobiose transport via PEPPyr PTS
   cellobiose [extracellular space] + Phosphoenolpyruvate [cytosol] → 6-Phospho-beta-D-glucosyl-(1,4)-D-glucose [cytosol] + Pyruvate [cytosol]
   Genes: Lactobacillus_kitasatonis_MAG_01__testmultiplegenomes.RAST.CDS.1563 or Lactobacillus_kitasatonis_MAG_01__testmultiplegenomes.RAST.CDS.640 or Lactobacillus_kitasatonis_MAG_01__testmultiplegenomes.RAST.CDS.1892 or Lactobacillus_kitasatonis_MAG_01__testmultiplegenomes.RAST.CDS.327 or Lactobacillus_kitasatonis_MAG_01__testmultiplegenomes.RAST.CDS.1893 or Lactobacillus_kitasatonis_MAG_01__testmultiplegenomes.RAST.CDS.2193

27. L-cysteinylglycine transport via ABC system
   ATP [cytosol] + L-cysteinylglycine [extracellular space] + H2O [cytosol] → ADP [cytosol] + L-cysteinylglycine [cytosol] + H+ [cytosol] + phosphate [cytosol]
   Genes: Lactobacillus_kitasatonis_MAG_01__testmultiplegenomes.RAST.CDS.585

28. chorismate transport in/out via proton symport
   chorismate [extracellular space] + H+ [extracellular space] ⇌ chorismate [cytosol] + H+ [cytosol]

29. Chloride/proton antiport
   2 Chloride [extracellular space] + H+ [cytosol] ⇌ 2 Chloride [cytosol] + H+ [extracellular space]

30. CO2 Transporter via Diffusion
   CO2 [extracellular space] ⇌ CO2 [cytosol]

31. cobalt transport out via proton antiporter
   Co2+ [extracellular space] + H+ [cytosol] ⇌ Co2+ [cytosol] + H+ [extracellular space]

32. Fatty acid (dodecanoate) transport via facilitated irreversible diffusion
   laurate [extracellular space] ⇌ laurate [cytosol]

33. D-Lactate Transport via Proton Symport
   H+ [extracellular space] + D-lactate [extracellular space] ⇌ H+ [cytosol] + D-lactate [cytosol]

34. ethanol reversible transport via proton symport
   Ethanol [extracellular space] + H+ [extracellular space] ⇌ Ethanol [cytosol] + H+ [cytosol]

35. Folate Transport via Proton Symport
   Folate [extracellular space] + H+ [extracellular space] ⇌ Folate [cytosol] + H+ [cytosol]

36. D-fructose transport via PEP:Pyr PTS
   D-Fructose [extracellular space] + Phosphoenolpyruvate [cytosol] → D-Fructose 1-phosphate [cytosol] + Pyruvate [cytosol]
   Genes: Lactobacillus_kitasatonis_MAG_01__testmultiplegenomes.RAST.CDS.107 or Lactobacillus_kitasatonis_MAG_01__testmultiplegenomes.RAST.CDS.2201 or Lactobacillus_kitasatonis_MAG_01__testmultiplegenomes.RAST.CDS.107 or Lactobacillus_kitasatonis_MAG_01__testmultiplegenomes.RAST.CDS.107

37. Galactitol transport via PEP:Pyr PTS
   galactitol [extracellular space] + Phosphoenolpyruvate [cytosol] → Galactitol 1-phosphate [cytosol] + Pyruvate [cytosol]
   Genes: Lactobacillus_kitasatonis_MAG_01__testmultiplegenomes.RAST.CDS.2201 or Lactobacillus_kitasatonis_MAG_01__testmultiplegenomes.RAST.CDS.1172 or Lactobacillus_kitasatonis_MAG_01__testmultiplegenomes.RAST.CDS.1171 or Lactobacillus_kitasatonis_MAG_01__testmultiplegenomes.RAST.CDS.1173

38. D-galactose transport via PTS system
   D-Galactose [extracellular space] + Phosphoenolpyruvate [cytosol] → 6-Phospho-D-galactose [cytosol] + Pyruvate [cytosol]
   Genes: Lactobacillus_kitasatonis_MAG_01__testmultiplegenomes.RAST.CDS.39 or Lactobacillus_kitasatonis_MAG_01__testmultiplegenomes.RAST.CDS.341

39. D-glucosamine transport via PEP:Pyr PTS
   D-Glucosamine [extracellular space] + Phosphoenolpyruvate [cytosol] → D-Glucosamine 6-phosphate [cytosol] + Pyruvate [cytosol]
   Genes: Lactobacillus_kitasatonis_MAG_01__testmultiplegenomes.RAST.CDS.2201

40. D-glucose transport via PEP:Pyr PTS
   D-glucose [extracellular space] + Phosphoenolpyruvate [cytosol] → D-Glucose 6-phosphate [cytosol] + Pyruvate [cytosol]
   Genes: Lactobacillus_kitasatonis_MAG_01__testmultiplegenomes.RAST.CDS.2201 or (Lactobacillus_kitasatonis_MAG_01__testmultiplegenomes.RAST.CDS.1043 or Lactobacillus_kitasatonis_MAG_01__testmultiplegenomes.RAST.CDS.649) or Lactobacillus_kitasatonis_MAG_01__testmultiplegenomes.RAST.CDS.2202

41. L-glutamine transport via ABC system, EC 3.6.3.21
   ATP [cytosol] + L-glutamine [extracellular space] + H2O [cytosol] → ADP [cytosol] + L-glutamine [cytosol] + H+ [cytosol] + phosphate [cytosol]
   Genes: Lactobacillus_kitasatonis_MAG_01__testmultiplegenomes.RAST.CDS.300 or (Lactobacillus_kitasatonis_MAG_01__testmultiplegenomes.RAST.CDS.301 or Lactobacillus_kitasatonis_MAG_01__testmultiplegenomes.RAST.CDS.891) or (Lactobacillus_kitasatonis_MAG_01__testmultiplegenomes.RAST.CDS.302 or Lactobacillus_kitasatonis_MAG_01__testmultiplegenomes.RAST.CDS.303)

42. Glycyl-L-asparagine transport via ABC system
   ATP [cytosol] + Glycyl-L-asparagine [extracellular space] + H2O [cytosol] → ADP [cytosol] + Glycyl-L-asparagine [cytosol] + H+ [cytosol] + phosphate [cytosol]
   Genes: Lactobacillus_kitasatonis_MAG_01__testmultiplegenomes.RAST.CDS.585

43. Glycyl-L-aspartate transport via ABC system
   ATP [cytosol] + Glycyl-L-aspartate [extracellular space] + H2O [cytosol] → ADP [cytosol] + Glycyl-L-aspartate [cytosol] + H+ [cytosol] + phosphate [cytosol]
   Genes: Lactobacillus_kitasatonis_MAG_01__testmultiplegenomes.RAST.CDS.585

44. sn-Glycerol 3-phosphate transport via ABC system, EC 3.6.3.20
   ATP [cytosol] + Glycerol 3-phosphate [extracellular space] + H2O [cytosol] → ADP [cytosol] + Glycerol 3-phosphate [cytosol] + H+ [cytosol] + phosphate [cytosol]
   Genes: Lactobacillus_kitasatonis_MAG_01__testmultiplegenomes.RAST.CDS.2172 or Lactobacillus_kitasatonis_MAG_01__testmultiplegenomes.RAST.CDS.2173

45. Gly-Cys ABC transporter
   ATP [cytosol] + Gly-Cys [extracellular space] + H2O [cytosol] → ADP [cytosol] + Gly-Cys [cytosol] + H+ [cytosol] + phosphate [cytosol]
   Genes: Lactobacillus_kitasatonis_MAG_01__testmultiplegenomes.RAST.CDS.1540 or Lactobacillus_kitasatonis_MAG_01__testmultiplegenomes.RAST.CDS.585 or Lactobacillus_kitasatonis_MAG_01__testmultiplegenomes.RAST.CDS.1539

46. Glycerol Transport via Channel
   Glycerol [cytosol] ⇌ Glycerol [extracellular space]
   Genes: Lactobacillus_kitasatonis_MAG_01__testmultiplegenomes.RAST.CDS.570 or Lactobacillus_kitasatonis_MAG_01__testmultiplegenomes.RAST.CDS.526

47. Glycyl-L-glutamine transport via ABC system
   ATP [cytosol] + Glycyl-L-glutamine [extracellular space] + H2O [cytosol] → ADP [cytosol] + Glycyl-L-glutamine [cytosol] + H+ [cytosol] + phosphate [cytosol]
   Genes: Lactobacillus_kitasatonis_MAG_01__testmultiplegenomes.RAST.CDS.585

48. Glycyl-L-glutamate transport via ABC system
   ATP [cytosol] + Glycyl-L-glutamate [extracellular space] + H2O [cytosol] → ADP [cytosol] + Glycyl-L-glutamate [cytosol] + H+ [cytosol] + phosphate [cytosol]
   Genes: Lactobacillus_kitasatonis_MAG_01__testmultiplegenomes.RAST.CDS.585

49. Transport of Glycylleucine by the Apical Pept1 Amino Acid Transporters
   Glycylleucine [extracellular space] + H+ [extracellular space] → Glycylleucine [cytosol] + H+ [cytosol]
   Genes: Lactobacillus_kitasatonis_MAG_01__testmultiplegenomes.RAST.CDS.585

50. Glycyl-L-methionine transport via ABC system
   ATP [cytosol] + Glycyl-L-methionine [extracellular space] + H2O [cytosol] → ADP [cytosol] + Glycyl-L-methionine [cytosol] + H+ [cytosol] + phosphate [cytosol]
   Genes: Lactobacillus_kitasatonis_MAG_01__testmultiplegenomes.RAST.CDS.585

51. Glycyl-L-phenylalanine transport via ABC system
   ATP [cytosol] + Glycylphenylalanine [extracellular space] + H2O [cytosol] → ADP [cytosol] + Glycylphenylalanine [cytosol] + H+ [cytosol] + phosphate [cytosol]
   Genes: Lactobacillus_kitasatonis_MAG_01__testmultiplegenomes.RAST.CDS.585

52. Glycyl-L-proline transport via ABC system
   ATP [cytosol] + Glycylproline [extracellular space] + H2O [cytosol] → ADP [cytosol] + Glycylproline [cytosol] + H+ [cytosol] + phosphate [cytosol]
   Genes: Lactobacillus_kitasatonis_MAG_01__testmultiplegenomes.RAST.CDS.585

53. Glycyl-L-tyrosine transport via ABC system
   ATP [cytosol] + Glycyl-L-tyrosine [extracellular space] + H2O [cytosol] → ADP [cytosol] + Glycyl-L-tyrosine [cytosol] + H+ [cytosol] + phosphate [cytosol]
   Genes: Lactobacillus_kitasatonis_MAG_01__testmultiplegenomes.RAST.CDS.585

54. H2O Transport via Diffusion
   H2O [extracellular space] ⇌ H2O [cytosol]

55. Heme transport via ABC system, EC 3.6.3.41
   ATP [cytosol] + H2O [cytosol] + Protoheme [extracellular space] → ADP [cytosol] + H+ [cytosol] + Protoheme [cytosol] + phosphate [cytosol]

56. Mercury (Hg+2) ABC transporter
   ATP [cytosol] + H2O [cytosol] + Hg2+ [cytosol] → ADP [cytosol] + H+ [cytosol] + Hg2+ [extracellular space] + phosphate [cytosol]
   Genes: Lactobacillus_kitasatonis_MAG_01__testmultiplegenomes.RAST.CDS.730 or Lactobacillus_kitasatonis_MAG_01__testmultiplegenomes.RAST.CDS.580 or Lactobacillus_kitasatonis_MAG_01__testmultiplegenomes.RAST.CDS.2216

57. L-histidine reversible transport via proton symport
   H+ [extracellular space] + L-histidine [extracellular space] ⇌ H+ [cytosol] + L-histidine [cytosol]

58. L-isoleucine reversible transport via proton symport
   H+ [extracellular space] + L-isoleucine [extracellular space] ⇌ H+ [cytosol] + L-isoleucine [cytosol]

59. potassium irreversible transport  via proton symport
   H+ [extracellular space] + potassium [extracellular space] → H+ [cytosol] + potassium [cytosol]
   Genes: Lactobacillus_kitasatonis_MAG_01__testmultiplegenomes.RAST.CDS.287 or Lactobacillus_kitasatonis_MAG_01__testmultiplegenomes.RAST.CDS.1293 or Lactobacillus_kitasatonis_MAG_01__testmultiplegenomes.RAST.CDS.2168

60. L-leucine reversible transport via proton symport
   H+ [extracellular space] + L-leucine [extracellular space] ⇌ H+ [cytosol] + L-leucine [cytosol]

61. L-Lactate Reversible Transport via Proton Symport
   H+ [extracellular space] + L-lactate [extracellular space] ⇌ H+ [cytosol] + L-lactate [cytosol]
   Genes: Lactobacillus_kitasatonis_MAG_01__testmultiplegenomes.RAST.CDS.140

62. na1[c]/malate symporter
   L-malate [extracellular space] + Sodium [extracellular space] ⇌ L-malate [cytosol] + Sodium [cytosol]
   Genes: Lactobacillus_kitasatonis_MAG_01__testmultiplegenomes.RAST.CDS.312

63. L-malate reversible transport via proton symport
   H+ [extracellular space] + L-malate [extracellular space] ⇌ H+ [cytosol] + L-malate [cytosol]
   Genes: Lactobacillus_kitasatonis_MAG_01__testmultiplegenomes.RAST.CDS.312

64. maltose transport via PEP:Pyr PTS
   Maltose [extracellular space] + Phosphoenolpyruvate [cytosol] → Maltose 6-phosphate [cytosol] + Pyruvate [cytosol]
   Genes: Lactobacillus_kitasatonis_MAG_01__testmultiplegenomes.RAST.CDS.2201 or Lactobacillus_kitasatonis_MAG_01__testmultiplegenomes.RAST.CDS.652 or Lactobacillus_kitasatonis_MAG_01__testmultiplegenomes.RAST.CDS.652

65. D-mannose transport via PEP:Pyr PTS
   D-Mannose [extracellular space] + Phosphoenolpyruvate [cytosol] → D-Mannose 6-phosphate [cytosol] + Pyruvate [cytosol]
   Genes: Lactobacillus_kitasatonis_MAG_01__testmultiplegenomes.RAST.CDS.1206 or Lactobacillus_kitasatonis_MAG_01__testmultiplegenomes.RAST.CDS.2201 or Lactobacillus_kitasatonis_MAG_01__testmultiplegenomes.RAST.CDS.2189

66. L-methionyl-L-alanine transport via ABC system
   ATP [cytosol] + H2O [cytosol] + L-methionyl-L-alanine [extracellular space] → ADP [cytosol] + H+ [cytosol] + L-methionyl-L-alanine [cytosol] + phosphate [cytosol]
   Genes: Lactobacillus_kitasatonis_MAG_01__testmultiplegenomes.RAST.CDS.585

67. D-methionine transport via ABC system
   ATP [cytosol] + H2O [cytosol] + D-Methionine [extracellular space] → ADP [cytosol] + H+ [cytosol] + D-Methionine [cytosol] + phosphate [cytosol]
   Genes: Lactobacillus_kitasatonis_MAG_01__testmultiplegenomes.RAST.CDS.505 and Lactobacillus_kitasatonis_MAG_01__testmultiplegenomes.RAST.CDS.507

68. L-methionine S-oxide transport via ABC system
   ATP [cytosol] + H2O [cytosol] + L-Methionine Sulfoxide [extracellular space] → ADP [cytosol] + H+ [cytosol] + L-Methionine Sulfoxide [cytosol] + phosphate [cytosol]
   Genes: Lactobacillus_kitasatonis_MAG_01__testmultiplegenomes.RAST.CDS.507 and Lactobacillus_kitasatonis_MAG_01__testmultiplegenomes.RAST.CDS.505

69. L-methionine R-oxide transport via ABC system
   ATP [cytosol] + H2O [cytosol] + L-methionine-R-sulfoxide [extracellular space] → ADP [cytosol] + H+ [cytosol] + L-methionine-R-sulfoxide [cytosol] + phosphate [cytosol]
   Genes: Lactobacillus_kitasatonis_MAG_01__testmultiplegenomes.RAST.CDS.505 and Lactobacillus_kitasatonis_MAG_01__testmultiplegenomes.RAST.CDS.507

70. L-methionine transport via ABC system
   ATP [cytosol] + H2O [cytosol] + L-methionine [extracellular space] → ADP [cytosol] + H+ [cytosol] + L-methionine [cytosol] + phosphate [cytosol]
   Genes: (Lactobacillus_kitasatonis_MAG_01__testmultiplegenomes.RAST.CDS.507 and Lactobacillus_kitasatonis_MAG_01__testmultiplegenomes.RAST.CDS.505) or Lactobacillus_kitasatonis_MAG_01__testmultiplegenomes.RAST.CDS.506

71. magnesium transport via ABC system, EC 3.6.3.2
   ATP [cytosol] + H2O [cytosol] + magnesium [extracellular space] → ADP [cytosol] + H+ [cytosol] + magnesium [cytosol] + phosphate [cytosol]

72. mannitol transport via PEP:Pyr PTS
   D-Mannitol [extracellular space] + Phosphoenolpyruvate [cytosol] → D-Mannitol 1-phosphate [cytosol] + Pyruvate [cytosol]
   Genes: Lactobacillus_kitasatonis_MAG_01__testmultiplegenomes.RAST.CDS.2201

73. manganese transport in via proton symport
   H+ [extracellular space] + Mn2+ [extracellular space] → H+ [cytosol] + Mn2+ [cytosol]
   Genes: Lactobacillus_kitasatonis_MAG_01__testmultiplegenomes.RAST.CDS.91 or Lactobacillus_kitasatonis_MAG_01__testmultiplegenomes.RAST.CDS.92

74. Uptake of Nicotinic Acid
   Nicotinate [extracellular space] → Nicotinate [cytosol]

75. sodium transport out via proton antiport
   H+ [extracellular space] + Sodium [cytosol] → H+ [cytosol] + Sodium [extracellular space]
   Genes: (Lactobacillus_kitasatonis_MAG_01__testmultiplegenomes.RAST.CDS.12 or Lactobacillus_kitasatonis_MAG_01__testmultiplegenomes.RAST.CDS.290 or Lactobacillus_kitasatonis_MAG_01__testmultiplegenomes.RAST.CDS.11 or Lactobacillus_kitasatonis_MAG_01__testmultiplegenomes.RAST.CDS.10 or Lactobacillus_kitasatonis_MAG_01__testmultiplegenomes.RAST.CDS.13 or Lactobacillus_kitasatonis_MAG_01__testmultiplegenomes.RAST.CDS.1867 or Lactobacillus_kitasatonis_MAG_01__testmultiplegenomes.RAST.CDS.1761) or (Lactobacillus_kitasatonis_MAG_01__testmultiplegenomes.RAST.CDS.11 or Lactobacillus_kitasatonis_MAG_01__testmultiplegenomes.RAST.CDS.290 or Lactobacillus_kitasatonis_MAG_01__testmultiplegenomes.RAST.CDS.12 or Lactobacillus_kitasatonis_MAG_01__testmultiplegenomes.RAST.CDS.1761 or Lactobacillus_kitasatonis_MAG_01__testmultiplegenomes.RAST.CDS.1867 or Lactobacillus_kitasatonis_MAG_01__testmultiplegenomes.RAST.CDS.10 or Lactobacillus_kitasatonis_MAG_01__testmultiplegenomes.RAST.CDS.13) or Lactobacillus_kitasatonis_MAG_01__testmultiplegenomes.RAST.CDS.631

76. Transport of Ammonium ion
   Ammonium [extracellular space] ⇌ Ammonium [cytosol]

77. O2 transport in via diffusion
   O2 [extracellular space] → O2 [cytosol]

78. Lead (Pb+2) ABC transporter
   ATP [cytosol] + H2O [cytosol] + Lead [cytosol] → ADP [cytosol] + H+ [cytosol] + Lead [extracellular space] + phosphate [cytosol]
   Genes: Lactobacillus_kitasatonis_MAG_01__testmultiplegenomes.RAST.CDS.2216 or Lactobacillus_kitasatonis_MAG_01__testmultiplegenomes.RAST.CDS.580 or Lactobacillus_kitasatonis_MAG_01__testmultiplegenomes.RAST.CDS.730

79. L-phenylalanine reversible transport via proton symport
   H+ [extracellular space] + L-phenylalanine [extracellular space] ⇌ H+ [cytosol] + L-phenylalanine [cytosol]

80. phosphate transport via ABC system, EC 3.6.3.27
   ATP [cytosol] + H2O [cytosol] + phosphate [extracellular space] → ADP [cytosol] + H+ [cytosol] + 2 phosphate [cytosol]
   Genes: Lactobacillus_kitasatonis_MAG_01__testmultiplegenomes.RAST.CDS.375 or Lactobacillus_kitasatonis_MAG_01__testmultiplegenomes.RAST.CDS.374 or (Lactobacillus_kitasatonis_MAG_01__testmultiplegenomes.RAST.CDS.371 or Lactobacillus_kitasatonis_MAG_01__testmultiplegenomes.RAST.CDS.372) or (Lactobacillus_kitasatonis_MAG_01__testmultiplegenomes.RAST.CDS.292 or Lactobacillus_kitasatonis_MAG_01__testmultiplegenomes.RAST.CDS.607) or Lactobacillus_kitasatonis_MAG_01__testmultiplegenomes.RAST.CDS.373

81. Transport of Orthophosphate
   H+ [extracellular space] + phosphate [extracellular space] ⇌ H+ [cytosol] + phosphate [cytosol]
   Genes: Lactobacillus_kitasatonis_MAG_01__testmultiplegenomes.RAST.CDS.127

82. Pantothenate reversible transport via proton symport
   H+ [extracellular space] + (R)-Pantothenate [extracellular space] ⇌ H+ [cytosol] + (R)-Pantothenate [cytosol]

83. Diphosphate export via proton symport
   H+ [cytosol] + Diphosphate [cytosol] → H+ [extracellular space] + Diphosphate [extracellular space]
   Genes: Lactobacillus_kitasatonis_MAG_01__testmultiplegenomes.RAST.CDS.127

84. L-Proline Reversible Transport via Proton Symport
   H+ [extracellular space] + L-proline [extracellular space] ⇌ H+ [cytosol] + L-proline [cytosol]

85. Putrescine-ABC transport, EC 3.6.3.31
   ATP [cytosol] + H2O [cytosol] + Putrescine [extracellular space] → ADP [cytosol] + H+ [cytosol] + phosphate [cytosol] + Putrescine [cytosol]
   Genes: (Lactobacillus_kitasatonis_MAG_01__testmultiplegenomes.RAST.CDS.940 or Lactobacillus_kitasatonis_MAG_01__testmultiplegenomes.RAST.CDS.1166) or (Lactobacillus_kitasatonis_MAG_01__testmultiplegenomes.RAST.CDS.941 or Lactobacillus_kitasatonis_MAG_01__testmultiplegenomes.RAST.CDS.1163) or (Lactobacillus_kitasatonis_MAG_01__testmultiplegenomes.RAST.CDS.1165 or Lactobacillus_kitasatonis_MAG_01__testmultiplegenomes.RAST.CDS.938 or Lactobacillus_kitasatonis_MAG_01__testmultiplegenomes.RAST.CDS.1164) or (Lactobacillus_kitasatonis_MAG_01__testmultiplegenomes.RAST.CDS.939 or Lactobacillus_kitasatonis_MAG_01__testmultiplegenomes.RAST.CDS.1167)

86. Transport of Pyridoxal
   Pyridoxal [extracellular space] ⇌ Pyridoxal [cytosol]

87. Ubiquinone-8 uptake via ABC transporter
   ATP [cytosol] + H2O [cytosol] + Ubiquinone-8 [extracellular space] → ADP [cytosol] + H+ [cytosol] + phosphate [cytosol] + Ubiquinone-8 [cytosol]

88. riboflavin transport in via proton symport reversible
   H+ [extracellular space] + Riboflavin [extracellular space] ⇌ H+ [cytosol] + Riboflavin [cytosol]
   Genes: Lactobacillus_kitasatonis_MAG_01__testmultiplegenomes.RAST.CDS.1803

89. salicin transport via PEP:Pyr PTS
   Phosphoenolpyruvate [cytosol] + Salicin [extracellular space] → Pyruvate [cytosol] + Salicin 6-phosphate [cytosol]
   Genes: Lactobacillus_kitasatonis_MAG_01__testmultiplegenomes.RAST.CDS.2201

90. D sorbitol transport via PEPPyr PTS
   Phosphoenolpyruvate [cytosol] + D-glucitol [extracellular space] → Pyruvate [cytosol] + D-Sorbitol 6-phosphate [cytosol]
   Genes: (Lactobacillus_kitasatonis_MAG_01__testmultiplegenomes.RAST.CDS.881 or Lactobacillus_kitasatonis_MAG_01__testmultiplegenomes.RAST.CDS.880) or Lactobacillus_kitasatonis_MAG_01__testmultiplegenomes.RAST.CDS.2201 or Lactobacillus_kitasatonis_MAG_01__testmultiplegenomes.RAST.CDS.882 or Lactobacillus_kitasatonis_MAG_01__testmultiplegenomes.RAST.CDS.882 or Lactobacillus_kitasatonis_MAG_01__testmultiplegenomes.RAST.CDS.883

91. L-serine reversible transport via proton symport
   H+ [extracellular space] + L-serine [extracellular space] ⇌ H+ [cytosol] + L-serine [cytosol]

92. Siroheme transport via ABC system
   ATP [cytosol] + H2O [cytosol] + Siroheme [extracellular space] → ADP [cytosol] + H+ [cytosol] + phosphate [cytosol] + Siroheme [cytosol]

93. sulfate transport in via proton symport
   H+ [extracellular space] + sulfate [extracellular space] ⇌ H+ [cytosol] + sulfate [cytosol]

94. spermidine transport via ABC system, EC 3.6.3.31
   ATP [cytosol] + H2O [cytosol] + Spermidine [extracellular space] → ADP [cytosol] + H+ [cytosol] + phosphate [cytosol] + Spermidine [cytosol]
   Genes: (Lactobacillus_kitasatonis_MAG_01__testmultiplegenomes.RAST.CDS.940 or Lactobacillus_kitasatonis_MAG_01__testmultiplegenomes.RAST.CDS.1166) or (Lactobacillus_kitasatonis_MAG_01__testmultiplegenomes.RAST.CDS.941 or Lactobacillus_kitasatonis_MAG_01__testmultiplegenomes.RAST.CDS.1163) or (Lactobacillus_kitasatonis_MAG_01__testmultiplegenomes.RAST.CDS.1164 or Lactobacillus_kitasatonis_MAG_01__testmultiplegenomes.RAST.CDS.938 or Lactobacillus_kitasatonis_MAG_01__testmultiplegenomes.RAST.CDS.1165) or (Lactobacillus_kitasatonis_MAG_01__testmultiplegenomes.RAST.CDS.1167 or Lactobacillus_kitasatonis_MAG_01__testmultiplegenomes.RAST.CDS.939)

95. succinate transport via proton symport
   H+ [extracellular space] + Succinate [extracellular space] ⇌ H+ [cytosol] + Succinate [cytosol]

96. sucrose transport via PEP:Pyr PTS
   Phosphoenolpyruvate [cytosol] + Sucrose [extracellular space] → Pyruvate [cytosol] + Sucrose 6-phosphate [cytosol]
   Genes: Lactobacillus_kitasatonis_MAG_01__testmultiplegenomes.RAST.CDS.1139 or Lactobacillus_kitasatonis_MAG_01__testmultiplegenomes.RAST.CDS.1139 or Lactobacillus_kitasatonis_MAG_01__testmultiplegenomes.RAST.CDS.2201 or Lactobacillus_kitasatonis_MAG_01__testmultiplegenomes.RAST.CDS.1139

97. Thiamine Transport in via Proton Antiport
   H+ [cytosol] + Thiamin [extracellular space] ⇌ H+ [extracellular space] + Thiamin [cytosol]

98. trehalose transport via PEP:Pyr PTS, EC 2.7.1.69
   Phosphoenolpyruvate [cytosol] + Trehalose [extracellular space] → Pyruvate [cytosol] + alpha,alpha-Trehalose 6-phosphate [cytosol]
   Genes: Lactobacillus_kitasatonis_MAG_01__testmultiplegenomes.RAST.CDS.2201

99. L-tryptophan reversible transport via proton symport
   H+ [extracellular space] + L-tryptophan [extracellular space] ⇌ H+ [cytosol] + L-tryptophan [cytosol]

100. Tetradecanoate transport via proton symport
   H+ [extracellular space] + tetradecanoate (n-C14:0) [extracellular space] → H+ [cytosol] + tetradecanoate (n-C14:0) [cytosol]

101. L-tyrosine reversible transport via proton symport
   H+ [extracellular space] + L-tyrosine [extracellular space] ⇌ H+ [cytosol] + L-tyrosine [cytosol]

102. uracil transport in via proton symport
   H+ [extracellular space] + uracil [extracellular space] → H+ [cytosol] + uracil [cytosol]
   Genes: Lactobacillus_kitasatonis_MAG_01__testmultiplegenomes.RAST.CDS.902 or Lactobacillus_kitasatonis_MAG_01__testmultiplegenomes.RAST.CDS.902

103. L-valine reversible transport via proton symport
   H+ [extracellular space] + L-valine [extracellular space] ⇌ H+ [cytosol] + L-valine [cytosol]

104. xanthine transport in via proton symport
   H+ [extracellular space] + Xanthine [extracellular space] ⇌ H+ [cytosol] + Xanthine [cytosol]
   Genes: Lactobacillus_kitasatonis_MAG_01__testmultiplegenomes.RAST.CDS.1854

105. Copper transport via ABC system, EC 3.6.3.4
   ATP [cytosol] + Cu2+ [extracellular space] + H2O [cytosol] → ADP [cytosol] + Cu2+ [cytosol] + H+ [cytosol] + phosphate [cytosol]
   Genes: Lactobacillus_kitasatonis_MAG_01__testmultiplegenomes.RAST.CDS.2216 or Lactobacillus_kitasatonis_MAG_01__testmultiplegenomes.RAST.CDS.580 or Lactobacillus_kitasatonis_MAG_01__testmultiplegenomes.RAST.CDS.730

106. Copper export via ATPase, EC 3.6.3, 3.6.3.4
   ATP [cytosol] + Cu2+ [cytosol] + H2O [cytosol] → ADP [cytosol] + Cu2+ [extracellular space] + H+ [cytosol] + phosphate [cytosol]
   Genes: Lactobacillus_kitasatonis_MAG_01__testmultiplegenomes.RAST.CDS.580 or Lactobacillus_kitasatonis_MAG_01__testmultiplegenomes.RAST.CDS.730 or Lactobacillus_kitasatonis_MAG_01__testmultiplegenomes.RAST.CDS.2216

107. Transport of Ferrous Iron into Blood
   Fe3+ [cytosol] → Fe3+ [extracellular space]

108. iron (III) transport via ABC system, EC 3.6.3.30
   ATP [cytosol] + Fe3+ [extracellular space] + H2O [cytosol] → ADP [cytosol] + Fe3+ [cytosol] + H+ [cytosol] + phosphate [cytosol]

Genes: Lactobacillus_kitasatonis_MAG_01__testmultiplegenomes.RAST.CDS.2201, Lactobacillus_kitasatonis_MAG_01__testmultiplegenomes.RAST.CDS.312, Lactobacillus_kitasatonis_MAG_01__testmultiplegenomes.RAST.CDS.585, Lactobacillus_kitasatonis_MAG_01__testmultiplegenomes.RAST.CDS.2216, Lactobacillus_kitasatonis_MAG_01__testmultiplegenomes.RAST.CDS.730, Lactobacillus_kitasatonis_MAG_01__testmultiplegenomes.RAST.CDS.580, Lactobacillus_kitasatonis_MAG_01__testmultiplegenomes.RAST.CDS.1596, Lactobacillus_kitasatonis_MAG_01__testmultiplegenomes.RAST.CDS.397, Lactobacillus_kitasatonis_MAG_01__testmultiplegenomes.RAST.CDS.1563, Lactobacillus_kitasatonis_MAG_01__testmultiplegenomes.RAST.CDS.640, Lactobacillus_kitasatonis_MAG_01__testmultiplegenomes.RAST.CDS.1892, Lactobacillus_kitasatonis_MAG_01__testmultiplegenomes.RAST.CDS.327, Lactobacillus_kitasatonis_MAG_01__testmultiplegenomes.RAST.CDS.1893, Lactobacillus_kitasatonis_MAG_01__testmultiplegenomes.RAST.CDS.2193, Lactobacillus_kitasatonis_MAG_01__testmultiplegenomes.RAST.CDS.107, Lactobacillus_kitasatonis_MAG_01__testmultiplegenomes.RAST.CDS.1172, Lactobacillus_kitasatonis_MAG_01__testmultiplegenomes.RAST.CDS.1171, Lactobacillus_kitasatonis_MAG_01__testmultiplegenomes.RAST.CDS.1173, Lactobacillus_kitasatonis_MAG_01__testmultiplegenomes.RAST.CDS.39, Lactobacillus_kitasatonis_MAG_01__testmultiplegenomes.RAST.CDS.341, Lactobacillus_kitasatonis_MAG_01__testmultiplegenomes.RAST.CDS.1043, Lactobacillus_kitasatonis_MAG_01__testmultiplegenomes.RAST.CDS.649, Lactobacillus_kitasatonis_MAG_01__testmultiplegenomes.RAST.CDS.2202, Lactobacillus_kitasatonis_MAG_01__testmultiplegenomes.RAST.CDS.300, Lactobacillus_kitasatonis_MAG_01__testmultiplegenomes.RAST.CDS.301, Lactobacillus_kitasatonis_MAG_01__testmultiplegenomes.RAST.CDS.891, Lactobacillus_kitasatonis_MAG_01__testmultiplegenomes.RAST.CDS.302, Lactobacillus_kitasatonis_MAG_01__testmultiplegenomes.RAST.CDS.303, Lactobacillus_kitasatonis_MAG_01__testmultiplegenomes.RAST.CDS.2172, Lactobacillus_kitasatonis_MAG_01__testmultiplegenomes.RAST.CDS.2173, Lactobacillus_kitasatonis_MAG_01__testmultiplegenomes.RAST.CDS.1540, Lactobacillus_kitasatonis_MAG_01__testmultiplegenomes.RAST.CDS.1539, Lactobacillus_kitasatonis_MAG_01__testmultiplegenomes.RAST.CDS.570, Lactobacillus_kitasatonis_MAG_01__testmultiplegenomes.RAST.CDS.526, Lactobacillus_kitasatonis_MAG_01__testmultiplegenomes.RAST.CDS.287, Lactobacillus_kitasatonis_MAG_01__testmultiplegenomes.RAST.CDS.1293, Lactobacillus_kitasatonis_MAG_01__testmultiplegenomes.RAST.CDS.2168, Lactobacillus_kitasatonis_MAG_01__testmultiplegenomes.RAST.CDS.140, Lactobacillus_kitasatonis_MAG_01__testmultiplegenomes.RAST.CDS.652, Lactobacillus_kitasatonis_MAG_01__testmultiplegenomes.RAST.CDS.1206, Lactobacillus_kitasatonis_MAG_01__testmultiplegenomes.RAST.CDS.2189, Lactobacillus_kitasatonis_MAG_01__testmultiplegenomes.RAST.CDS.505, Lactobacillus_kitasatonis_MAG_01__testmultiplegenomes.RAST.CDS.507, Lactobacillus_kitasatonis_MAG_01__testmultiplegenomes.RAST.CDS.506, Lactobacillus_kitasatonis_MAG_01__testmultiplegenomes.RAST.CDS.91, Lactobacillus_kitasatonis_MAG_01__testmultiplegenomes.RAST.CDS.92, Lactobacillus_kitasatonis_MAG_01__testmultiplegenomes.RAST.CDS.12, Lactobacillus_kitasatonis_MAG_01__testmultiplegenomes.RAST.CDS.290, Lactobacillus_kitasatonis_MAG_01__testmultiplegenomes.RAST.CDS.11, Lactobacillus_kitasatonis_MAG_01__testmultiplegenomes.RAST.CDS.10, Lactobacillus_kitasatonis_MAG_01__testmultiplegenomes.RAST.CDS.13, Lactobacillus_kitasatonis_MAG_01__testmultiplegenomes.RAST.CDS.1867, Lactobacillus_kitasatonis_MAG_01__testmultiplegenomes.RAST.CDS.1761, Lactobacillus_kitasatonis_MAG_01__testmultiplegenomes.RAST.CDS.631, Lactobacillus_kitasatonis_MAG_01__testmultiplegenomes.RAST.CDS.375, Lactobacillus_kitasatonis_MAG_01__testmultiplegenomes.RAST.CDS.374, Lactobacillus_kitasatonis_MAG_01__testmultiplegenomes.RAST.CDS.371, Lactobacillus_kitasatonis_MAG_01__testmultiplegenomes.RAST.CDS.372, Lactobacillus_kitasatonis_MAG_01__testmultiplegenomes.RAST.CDS.292, Lactobacillus_kitasatonis_MAG_01__testmultiplegenomes.RAST.CDS.607, Lactobacillus_kitasatonis_MAG_01__testmultiplegenomes.RAST.CDS.373, Lactobacillus_kitasatonis_MAG_01__testmultiplegenomes.RAST.CDS.127, Lactobacillus_kitasatonis_MAG_01__testmultiplegenomes.RAST.CDS.940, Lactobacillus_kitasatonis_MAG_01__testmultiplegenomes.RAST.CDS.1166, Lactobacillus_kitasatonis_MAG_01__testmultiplegenomes.RAST.CDS.941, Lactobacillus_kitasatonis_MAG_01__testmultiplegenomes.RAST.CDS.1163, Lactobacillus_kitasatonis_MAG_01__testmultiplegenomes.RAST.CDS.1165, Lactobacillus_kitasatonis_MAG_01__testmultiplegenomes.RAST.CDS.938, Lactobacillus_kitasatonis_MAG_01__testmultiplegenomes.RAST.CDS.1164, Lactobacillus_kitasatonis_MAG_01__testmultiplegenomes.RAST.CDS.939, Lactobacillus_kitasatonis_MAG_01__testmultiplegenomes.RAST.CDS.1167, Lactobacillus_kitasatonis_MAG_01__testmultiplegenomes.RAST.CDS.1803, Lactobacillus_kitasatonis_MAG_01__testmultiplegenomes.RAST.CDS.881, Lactobacillus_kitasatonis_MAG_01__testmultiplegenomes.RAST.CDS.880, Lactobacillus_kitasatonis_MAG_01__testmultiplegenomes.RAST.CDS.882, Lactobacillus_kitasatonis_MAG_01__testmultiplegenomes.RAST.CDS.883, Lactobacillus_kitasatonis_MAG_01__testmultiplegenomes.RAST.CDS.1139, Lactobacillus_kitasatonis_MAG_01__testmultiplegenomes.RAST.CDS.902, Lactobacillus_kitasatonis_MAG_01__testmultiplegenomes.RAST.CDS.1854, Lactobacillus_kitasatonis_MAG_01__testmultiplegenomes.RAST.CDS.1005, Lactobacillus_kitasatonis_MAG_01__testmultiplegenomes.RAST.CDS.1779

Subsystem: Transport, extracellular